A KEGG organism pathway
Organism: Mycobacterium branderi (Prokaryotes > Bacteria > Actinomycetota > Mycobacterium)
The steps and any description are KEGG's general ones. This genome's genes are matched to them by orthology.

Reactions
- beta-D-Mannosylphosphodecaprenol + Triacylated phosphatidyl-myo-inositol tetramannoside => Triacylated phosphatidyl-myo-inositol pentamannoside. beta-D-Mannosylphosphodecaprenol + Triacylated phosphatidyl-myo-inositol tetramannoside <=> Decaprenol phosphate + Triacylated phosphatidyl-myo-inositol pentamannoside (R11997, EC 2.4.1.-). Catalysed by alpha-1,2-mannosyltransferase: pimE (MBRA_28190).
- beta-D-Mannosylphosphodecaprenol + Tetraacylated phosphatidyl-myo-inositol tetramannoside => Tetraacylated phosphatidyl-myo-inositol pentamannoside. beta-D-Mannosylphosphodecaprenol + Tetraacylated phosphatidyl-myo-inositol tetramannoside <=> Decaprenol phosphate + Tetraacylated phosphatidyl-myo-inositol pentamannoside (R11998, EC 2.4.1.-). Catalysed by alpha-1,2-mannosyltransferase: pimE.
- GDP-D-mannose + 1-Phosphatidyl-D-myo-inositol => Phosphatidyl-myo-inositol monomannoside. GDP-D-mannose + 1-Phosphatidyl-D-myo-inositol <=> GDP + Phosphatidyl-myo-inositol monomannoside (R12038, EC 2.4.1.345). Catalysed by phosphatidyl-myo-inositol alpha-mannosyltransferase: pimA (MBRA_44180).
- Phosphatidyl-myo-inositol monomannoside => Triacylated phosphatidyl-myo-inositol monomannoside. Acyl-CoA + Phosphatidyl-myo-inositol monomannoside <=> CoA + Triacylated phosphatidyl-myo-inositol monomannoside (R12039, EC 2.3.1.265). Catalysed by phosphatidylinositol dimannoside acyltransferase: MBRA_44190.
- Triacylated phosphatidyl-myo-inositol monomannoside => Triacylated phosphatidyl-myo-inositol dimannoside. GDP-D-mannose + Triacylated phosphatidyl-myo-inositol monomannoside <=> GDP + Triacylated phosphatidyl-myo-inositol dimannoside (R12041, EC 2.4.1.346). Catalysed by phosphatidyl-myo-inositol dimannoside synthase: MBRA_36350.
- Phosphatidyl-myo-inositol monomannoside => Phosphatidyl-myo-inositol dimannoside. GDP-D-mannose + Phosphatidyl-myo-inositol monomannoside <=> GDP + Phosphatidyl-myo-inositol dimannoside (R12040, EC 2.4.1.346). Catalysed by phosphatidyl-myo-inositol dimannoside synthase: MBRA_36350.
- Phosphatidyl-myo-inositol dimannoside => Triacylated phosphatidyl-myo-inositol dimannoside. Acyl-CoA + Phosphatidyl-myo-inositol dimannoside <=> CoA + Triacylated phosphatidyl-myo-inositol dimannoside (R12042, EC 2.3.1.265). Catalysed by phosphatidylinositol dimannoside acyltransferase: MBRA_44190.

Other genes on the map
- MBRA_41000: mannosyltransferase [K14340; EC 2.4.1.-]
- MBRA_36480: hypothetical protein [K14337; EC 2.4.1.-]
- MBRA_42590: membrane protein [K14339; EC 2.4.1.-]
- MBRA_36420: hypothetical protein [K13671; EC 2.4.1.-]
- embC (MBRA_17150): putative arabinosyltransferase C [K11387; EC 2.4.2.-]
- MBRA_16950: membrane protein [K13687; EC 2.4.2.-]
- aftC (MBRA_44930): alpha-(1->3)-arabinofuranosyltransferase [K16647; EC 2.4.2.47]
- MBRA_12350: membrane protein [K16648; EC 2.4.2.-]
- MBRA_08150: integral membrane protein [K23176]

Name of this pathway: Lipoarabinomannan (LAM) biosynthesis - Mycobacterium branderi
KEGG pathway mbrd00571
Class: Metabolism > Glycan biosynthesis and metabolism
